Pseudomonas taetrolens NCTC8067
===============================

Carbohydrate-active enzymes of this genome, by CAZy family (locus or protein name [GenBank protein]).
Taxonomy ID: 47884
Lineage: cellular organisms; Bacteria; Pseudomonadati; Pseudomonadota; Gammaproteobacteria; Pseudomonadales; Pseudomonadaceae; Pseudomonas
Glycoside Hydrolases (GH) in 32 proteins; GlycosylTransferases (GT) in 34 proteins; Carbohydrate Esterases (CE) in 2 proteins; Auxiliary Activitys (AA) in 1 proteins; Carbohydrate-Binding Modules (CBM) in 8 proteins

GH3
  NCTC8067_01423 (NagZ) [VEH48665.1]
  NCTC8067_03458 (BglX) [VEH50663.1]
GH5
  NCTC8067_02284 [VEH49509.1]
GH8
  NCTC8067_02444 (BcsZ) [VEH49667.1]
GH13
  NCTC8067_01864 (TreY) [VEH49094.1]
  NCTC8067_01859 (TreS) [VEH49089.1]
  NCTC8067_01858 (Glge2) [VEH49088.1]
GH17
  NCTC8067_01549 [VEH48789.1]
GH17+GT2
  NCTC8067_03667 (Bcsa_2) [VEH50862.1]
GH19
  NCTC8067_02545 (fragment) [VEH49768.1]
  NCTC8067_02887 (fragment) [VEH50104.1]
  NCTC8067_02975 [VEH50192.1]
  NCTC8067_02899 [VEH50116.1]
  NCTC8067_02968 (fragment) [VEH50185.1]
  NCTC8067_01840 [VEH49070.1]
GH23
  NCTC8067_03734 (Mltf1) [VEH50929.1]
  NCTC8067_01410 (SlT) [VEH48652.1]
  NCTC8067_01498 (MltF) [VEH48739.1]
GH23+CBM50+CBM50
  NCTC8067_03364 (MltD) [VEH50573.1]
GH28
  NCTC8067_02765 (PehX) [VEH49982.1]
GH50
  NCTC8067_01097 (AgaB) [VEH48077.1]
GH73
  NCTC8067_03188 (FlgJ) [VEH50402.1]
GH77
  NCTC8067_01865 (MalQ) [VEH49095.1]
GH102
  NCTC8067_00425 (MltA) [VEH46193.1]
GH103
  NCTC8067_00713 (Mltb_2) [VEH46722.1]
  NCTC8067_00706 (Mltb_1) [VEH46711.1]
GH186
  NCTC8067_04422 (MdoG) [VEH51589.1]
GHnc
  NCTC8067_01327 (YceG) [VEH48494.1]
  NCTC8067_00707 (Rlpa2) [VEH46713.1]
GT2
  NCTC8067_02442 (Bcsa_1) [VEH49665.1]
  NCTC8067_04421 (MdoH) [VEH51588.1]
  NCTC8067_01660 (KfoC) [VEH48897.1]
  NCTC8067_02301 (ArnC) [VEH49525.1]
  NCTC8067_04347 [VEH51515.1]
GT4
  NCTC8067_04311 (Msha_3) [VEH51479.1]
  NCTC8067_02526 (Tage_1) [VEH49749.1]
  NCTC8067_02619 (Tage_2) [VEH49841.1]
  NCTC8067_01662 (Msha_2) [VEH48899.1]
  NCTC8067_04315 (PimB) [VEH51483.1]
  NCTC8067_04322 (RfaG) [VEH51490.1]
  NCTC8067_01661 (Msha_1) [VEH48898.1]
  NCTC8067_03430 (MgtA) [VEH50635.1]
  NCTC8067_03811 (Mgta1) [VEH51006.1]
GT5
  NCTC8067_01867 (GlgA) [VEH49097.1]
GT9
  NCTC8067_04324 (RfaF) [VEH51492.1]
  NCTC8067_04323 (RfaC) [VEH51491.1]
GT19
  NCTC8067_03643 (LpxB) [VEH50839.1]
GT28
  NCTC8067_00947 (MurG) [VEH47784.1]
GT30
  NCTC8067_04302 (WaaA) [VEH51470.1]
GT35
  NCTC8067_04452 (MalP) [VEH51619.1]
GT51
  NCTC8067_04166 (PonA) [VEH51337.1]
  NCTC8067_00369 (MtgA) [VEH46088.1]
  NCTC8067_03964 (MrcB) [VEH51152.1]
  NCTC8067_04391 (MrcA) [VEH51558.1]
GT83
  NCTC8067_02298 (Arnt_2) [VEH49522.1]
GT104
  NCTC8067_01377 [VEH48590.1]
GT107+GT107
  NCTC8067_02628 [VEH49850.1]
  NCTC8067_02633 [VEH49855.1]
GT119
  NCTC8067_00946 (FtsW) [VEH47782.1]
  NCTC8067_00705 (MrdB) [VEH46709.1]
GT121
  NCTC8067_04309 [VEH51477.1]
GTnc
  NCTC8067_02285 [VEH49510.1]
CE4
  NCTC8067_03111 [VEH50325.1]
CE11
  NCTC8067_00953 (LpxC) [VEH47796.1]
AA10+CBM73
  NCTC8067_04379 (GbpA) [VEH51546.1]
CBM48+GH13
  NCTC8067_01862 (GlgX) [VEH49092.1]
  NCTC8067_01866 (TreZ) [VEH49096.1]
  NCTC8067_01860 (GlgB) [VEH49090.1]
CBM50
  NCTC8067_03627 (NlpD) [VEH50823.1]
  NCTC8067_04274 (Amic_2) [VEH51443.1]
  NCTC8067_04520 (YgaU) [VEH51685.1]